# Betalain biosynthesis - Martes martes (European pine marten)
KEGG pathway mmaq00965
Organism: Martes martes (European pine marten)
Projected from a reference pathway through KEGG orthologs, so not all of it need apply to this organism.
Only part of this genome's gene assignments is listed here.
Class: Metabolism > Biosynthesis of other secondary metabolites

Betalains are water-soluble nitrogen-containing pigments that are present in plants belonging to the order Caryophyllales (such as cactus and amaranth families) and in higher fungi. They contain betalamic acid as the chromophore and are classified into two types: betacyanins and betaxanthins. Betacyanins contain a cyclo-DOPA residue and exhibit red/violet coloration, while betaxanthins contain different amino acids or amino side chains and exhibit a yellow/orange coloration. The condensation of betalamic acid with amino acids (including cyclo-DOPA or amines) in plants is a spontaneous reaction, not an enzyme-catalyzed reaction.

Reactions
- Dopamine => 3-Methoxytyramine. S-Adenosyl-L-methionine + Dopamine <=> S-Adenosyl-L-homocysteine + 3-Methoxytyramine (R04301, EC 2.1.1.6). Catalysed by catechol O-methyltransferase: LOC308350582 (308350582), COMT (308354193).
